GMP biosynthesis in endosymbiont of Galathealinum brachiosum

Class: Purine metabolism. Proteins placed by automatic annotation (unreviewed entries).

Sub-pathway: GMP from XMP (L-Gln route)
Step 1 of 1: GMP synthase (glutamine-hydrolyzing) (EC 6.3.5.2). Genes: guaA (DIZ80_04680, A0A370DKC8)
  XMP + L-glutamine + ATP + H2O = GMP + L-glutamate + AMP + diphosphate + 2 H(+) [RHEA:11680]
